superpathway of rosmarinic acid biosynthesis

Organism: Amaranthus hypochondriacus
Source: AhypochondriacusCyc enzyme list, placed on PMN pathways by enzyme name (computationally predicted pathway/genome database)

Identifier: PWY-5071
Pathway class: Cinnamate Biosynthesis
Sub-pathways: rosmarinic acid biosynthesis II; rosmarinic acid biosynthesis I
Linked pathways: L-tyrosine -> L-tyrosine biosynthesis II
Expected taxonomic range: Tracheophyta
Expected taxonomic range: Tracheophyta
References: PMID 12482446, 12721853, 11943155, 5484678, 15284489, 16133208, 7948897

Summary (from the reference record of this pathway):
General background: This superpathway illustrates the metabolic steps of the rosmarinic acid biosynthesis. Rosmarinic acid (RA) is an ester of caffeic acid and 3,4-dihydrophenyllactic acid and is widely spread in species of the Lamiaceae and Boraginaceae [PMID 12482446] but also occurs in lower plants such as ferns and hornworts [PMID 12721853]. Beside rosmarinic acid its 3'-O-β-glucoside (rosmarinic acid 3'-O-β-glucoside) has been identified in the hornwort Anthoceros agrestis [PMID 16133208] accumulating up to 1% of the cell dry weight. Other rosmarinic acid derivatives of biological importance are lithospermic acid, a conjugate of rosmarinic acid and caffeic acid, and lithospermic acid B a dimer of rosmarinic acid [PMID 12482446]. The biosynthesis of rosmarinic acid has been extensively studied for two reasons. Rosmarinic acid has been shown to be a useful compound with regard to medicine virtue and as food additive. In addition, RA is considered as a preformed, constitutively accumulated compound involved in the defense against microbes. The other reason was the challenge to unravel the interesting biosynthesis consisting of two parallel biosynthetic pathways that have to be regulated in a coordinated manner [PMID 11943155]. About the pathway: RA biosynthesis has been first investigated in Mentha arvense and Mentha piperita [PMID 5484678] confirming the involvement of two parallel pathways for the making of rosmarinic acid. The metabolic origin for the formation of the two crucial compounds coumaroyl-CoA and 4-hydroxyphenyllactate was identified as L-phenylalanine and L-tyrosine, respectively. The most experimental support for the RA biosynthesis has been obtained from species of the Lamiaceae family (Coleus blumei, Anchusa officinalis) elucidating the detailed enzymatic steps resulting in the formation of RA (rosmarinic acid biosynthesis I) [PMID 12482446]. Coumaroyl-CoA is one of the essential components being used for the assembly of rosmarinic acid. It is derived from L-phenylalanine in three well characterized enzymatic steps in plants catalyzed by L-phenylalanine-ammonia-lyase (PAL), cinnamic acid 4-hydroxylase (C4H) and 4-coumaric acid-CoA ligase (4CL) (compare phenylpropanoid biosynthesis, initial reactions). The other metabolic branch contributing to the biosynthesis of RA originates from L-tyrosine resulting in the formation of 4-hydroxyphenyllactate (4HPL). The two moieties of the parallel pathways are connected by rosmarinic acid synthase (RAS) catalyzing a transesterification reaction. The RAS accepted caffeoyl-CoA and 3,4-dihydroxyphenyllactic acid (DHPL) resulting in the formation of rosmarinic acid. It should be noted that only the R(+)-stereoisomer of 3,4-dihydroxyphenyllactic acid is accepted by the RAS. On the other side 4-coumaroyl-CoA and either DHPL or its monohydroxylated isomer, 4-hydroxyphenyllactic acid (pHPL) was converted to their corresponding coumaroyl-hydroxyphenyllactates. The enzymatic capability of RAS and the precedent enzyme hydroxypuruvate reductase [PMID 15284489] to accept different substrates (mono- or dihydroxylated forms of phenyllactates/phenylacetates) prompted the proposition for a potential second biosynthetic route for RA (rosmarinic acid biosynthesis II). The enzyme catalyzing the entry step into this potential pathway is tyrosine hydroxylase (EC 1.14.16.2) and has been purified from Portulaca grandiflora. The formation of L-3,4-dihydroxyphenylalanine (DOPA) can also be accomplished by the action of polyphenol oxidases (EC 1.10.3.1) (e.g. [PMID 7948897]). It is not known precisely at what stage or order in the rosmarinic acid biosynthesis the two hydroxygroups in the 3- and 3'-position of the phenolic rings of 4-coumaroyl-4'-hydroxyphenyllactate are introduced. These two last steps are catalyzed by two separate cytochrome P450 dependent monooxygenases introducing hydroxyl groups to the 3- and 3'-position of 4-coumaroyl-4'-hydroxyphenyllactate [PMID 11943155]. Whereas the 3-hydroxylation of this hydroxycinnamic acid ester has been established the 3'-hydroxylation has yet to be fully characterized.

Steps:
[rosmarinic acid biosynthesis II]
1. 5,6,7,8-tetrahydrobiopterin + L-tyrosine + dioxygen => L-dopa + 4a-hydroxy-L-erythro-5,6,7,8-tetrahydrobiopterin (EC 1.14.16.2; TYROSINE-3-MONOOXYGENASE-RXN)
   no enzyme is linked to this step in the database
2. L-dopa + 2-oxoglutarate <=> 3-(3,4-dihydroxyphenyl)pyruvate + L-glutamate (EC 2.6.1.49; 2.6.1.49-RXN)
   no enzyme is linked to this step in the database
3. 3-(3,4-dihydroxyphenyl)pyruvate + NAD(P)H + H+ => (R)-3-(3,4-dihydroxyphenyl)lactate + NAD(P)+ (EC 1.1.1.237; RXN-7632)
   enzyme: hydroxyphenyllactate dehydrogenase, encoded by AH000470, AH002098, AH002097
4. (R)-3-(3,4-dihydroxyphenyl)lactate + (E)-caffeoyl-CoA => rosmarinate + coenzyme A (EC 2.3.1.140; RXN-7633)
   no enzyme is linked to this step in the database
[rosmarinic acid biosynthesis I]
5. L-phenylalanine => trans-cinnamate + ammonium (EC 4.3.1.25, 4.3.1.24; PHENYLALANINE-AMMONIA-LYASE-RXN)
   enzyme: phenylalanine ammonia-lyase, encoded by AH012767, AH022004
6. H+ + trans-cinnamate + dioxygen + NADPH => H2O + NADP+ + 4-coumarate (EC 1.14.13.11; TRANS-CINNAMATE-4-MONOOXYGENASE-RXN)
   enzyme: cinnamate 4-hydroxylase, encoded by AH013229, AH013228, AH022425, AH022428, AH017015
7. 4-coumarate + coenzyme A + ATP => (E)-4-coumaroyl-CoA + AMP + diphosphate (EC 6.2.1.12; 4-COUMARATE--COA-LIGASE-RXN)
   enzyme: 4-coumarate--CoA ligase, encoded by AH014390, AH020984, AH010701, AH007272, AH007847, AH007273, AH007271
8. (R+)-3-(4-hydroxyphenyl)lactate + (E)-4-coumaroyl-CoA => 4-coumaroyl-4'-hydroxyphenyllactate + coenzyme A (EC 2.3.1.-; RXN-7626)
   no enzyme is linked to this step in the database
9. 4-coumaroyl-4'-hydroxyphenyllactate + a reduced [NADPH-hemoprotein reductase] + dioxygen => 4-coumaroyl-3',4'-dihydroxyphenyllactate + an oxidized [NADPH-hemoprotein reductase] + H2O (EC 1.14.14.-; RXN-7630)
   no enzyme is linked to this step in the database
10. 4-coumaroyl-3',4'-dihydroxyphenyllactate + a reduced [NADPH-hemoprotein reductase] + dioxygen => rosmarinate + an oxidized [NADPH-hemoprotein reductase] + H2O (EC 1.14.14.-; RXN-7631)
   no enzyme is linked to this step in the database
11. 4-coumaroyl-4'-hydroxyphenyllactate + a reduced [NADPH-hemoprotein reductase] + dioxygen => caffeoyl-4'-hydroxyphenyllactate + an oxidized [NADPH-hemoprotein reductase] + H2O (EC 1.14.14.-; RXN-7628)
   no enzyme is linked to this step in the database
   follows step 8
12. caffeoyl-4'-hydroxyphenyllactate + a reduced [NADPH-hemoprotein reductase] + dioxygen => rosmarinate + an oxidized [NADPH-hemoprotein reductase] + H2O (EC 1.14.14.-; RXN-7629)
   no enzyme is linked to this step in the database
13. L-tyrosine + 2-oxoglutarate <=> 3-(4-hydroxyphenyl)pyruvate + L-glutamate (EC 2.6.1.1, 2.6.1.57, 2.6.1.5, 2.6.1.27; TYROSINE-AMINOTRANSFERASE-RXN)
   enzyme: tyrosine aminotransferase, encoded by AH002036, AH001360, AH012285, AH010088
14. 3-(4-hydroxyphenyl)pyruvate + NAD(P)H + H+ => (R+)-3-(4-hydroxyphenyl)lactate + NAD(P)+ (EC 1.1.1.237; 1.1.1.222-RXN)
   enzyme: (R+)-3-(4-hydroxyphenyl)lactate:NADP+ oxidoreductase, encoded by AH000470, AH002098, AH002097

Genes (21): AH000470, AH002098, AH002097, AH012767, AH022004, AH013229, AH013228, AH022425, AH022428, AH017015, AH014390, AH020984, AH010701, AH007272, AH007847, AH007273, AH007271, AH002036, AH001360, AH012285, AH010088
